A KEGG organism pathway
Organism: Pseudomonas serboccidentalis (Prokaryotes > Bacteria > other Gammaproteobacteria > Pseudomonas)
Derived from the reference map by orthology, which does not show that the pathway is active here.
Only part of this genome's gene assignments is listed here.

[Reaction sequence 1 (genes listed for only part of it)]
(1) CO2 + D-Ribulose 1,5-bisphosphate => 3-Phospho-D-glycerate. Reaction R00024.
(2) 3-Phospho-D-glycerate => 3-Phospho-D-glyceroyl phosphate. ATP + 3-Phospho-D-glycerate <=> ADP + 3-Phospho-D-glyceroyl phosphate (R01512, EC 2.7.2.3). Catalysed by phosphoglycerate kinase: NN484_04605.
(3) 3-Phospho-D-glyceroyl phosphate => D-Glyceraldehyde 3-phosphate. Reaction R01061 or R01063.
(4) D-Glyceraldehyde 3-phosphate <=> Glycerone phosphate (R01015, EC 5.3.1.1). Catalysed by triosephosphate isomerase (TIM): tpiA (NN484_00455).
(5) D-Glyceraldehyde 3-phosphate + Glycerone phosphate => D-Fructose 1,6-bisphosphate. D-Fructose 1,6-bisphosphate <=> Glycerone phosphate + D-Glyceraldehyde 3-phosphate (R01068, EC 4.1.2.13). Catalysed by fructose-bisphosphate aldolase, class II: fba (NN484_04590).
(6) D-Fructose 1,6-bisphosphate => D-Fructose 6-phosphate. Reaction R00762.
(7) D-Fructose 6-phosphate + D-Glyceraldehyde 3-phosphate <=> D-Erythrose 4-phosphate + D-Xylulose 5-phosphate (R01067, EC 2.2.1.1). Catalysed by transketolase: tkt (NN484_04615).
(8) D-Erythrose 4-phosphate + Glycerone phosphate => Sedoheptulose 1,7-bisphosphate. Sedoheptulose 1,7-bisphosphate <=> Glycerone phosphate + D-Erythrose 4-phosphate (R01829, EC 4.1.2.13). Catalysed by fructose-bisphosphate aldolase, class II: fba.
(9) From the product of step 7: D-Erythrose 4-phosphate + D-Fructose 6-phosphate => Sedoheptulose 7-phosphate + D-Glyceraldehyde 3-phosphate. Sedoheptulose 7-phosphate + D-Glyceraldehyde 3-phosphate <=> D-Erythrose 4-phosphate + D-Fructose 6-phosphate (R08575, EC 2.2.1.2). Catalysed by transaldolase: tal (NN484_18195).
(10) From the product of step 8: Sedoheptulose 1,7-bisphosphate => Sedoheptulose 7-phosphate. Reaction R01845.
(11) Sedoheptulose 7-phosphate + D-Glyceraldehyde 3-phosphate <=> D-Ribose 5-phosphate + D-Xylulose 5-phosphate (R01641, EC 2.2.1.1). Catalysed by transketolase: tkt.
(12) D-Ribose 5-phosphate <=> D-Ribulose 5-phosphate (R01056, EC 5.3.1.6). Catalysed by ribose 5-phosphate isomerase A: rpiA (NN484_05200).
(13) From the product of step 11: D-Xylulose 5-phosphate => D-Ribulose 5-phosphate. D-Ribulose 5-phosphate <=> D-Xylulose 5-phosphate (R01529, EC 5.1.3.1). Catalysed by ribulose-phosphate 3-epimerase: rpe (NN484_03935).
(14) D-Ribulose 5-phosphate => D-Ribulose 1,5-bisphosphate. Reaction R01523.

[Further reactions]
* Phosphoenolpyruvate => Oxaloacetate. Orthophosphate + Oxaloacetate <=> H2O + Phosphoenolpyruvate + CO2 (R00345, EC 4.1.1.31). Catalysed by phosphoenolpyruvate carboxylase: ppc (NN484_01930).

This pathway is Carbon fixation in photosynthetic organisms - Pseudomonas serboccidentalis.
KEGG pathway plis00710
Class: Metabolism > Energy metabolism
